A KEGG organism pathway
Organism: Corynebacterium provencense (Prokaryotes > Bacteria > Actinomycetota > Corynebacterium)
Genes are placed on KEGG's reference pathway by orthology. The organism may not use every step.

Reactions
1D-myo-Inositol 3-phosphate => myo-Inositol. 1D-myo-Inositol 3-phosphate + H2O <=> myo-Inositol + Orthophosphate (R01187, EC 3.1.3.25). Catalysed by myo-inositol-1(or 4)-monophosphatase: suhB_1 (Csp1_12720), impA (Csp1_16050).
Inositol 1-phosphate => myo-Inositol. Inositol 1-phosphate + H2O <=> myo-Inositol + Orthophosphate (R01185, EC 3.1.3.25). Catalysed by myo-inositol-1(or 4)-monophosphatase: suhB_1, impA.
Glycerone phosphate => D-Glyceraldehyde 3-phosphate. D-Glyceraldehyde 3-phosphate <=> Glycerone phosphate (R01015, EC 5.3.1.1). Catalysed by triosephosphate isomerase (TIM): tpiA (Csp1_13760).
1D-myo-Inositol 3-phosphate => 1-Phosphatidyl-1D-myo-inositol 3-phosphate. 1D-myo-Inositol 3-phosphate + CDP-diacylglycerol <=> 1-Phosphatidyl-1D-myo-inositol 3-phosphate + CMP (R13328, EC 2.7.8.-). Catalysed by phosphatidylinositol phosphate synthase: pgsA1 (Csp1_12990).
myo-Inositol 4-phosphate => myo-Inositol. myo-Inositol 4-phosphate + H2O <=> myo-Inositol + Orthophosphate (R01186, EC 3.1.3.25). Catalysed by myo-inositol-1(or 4)-monophosphatase: suhB_1, impA.
D-Glucose 6-phosphate <=> 1D-myo-Inositol 3-phosphate (R07324, EC 5.5.1.4). Catalysed by myo-inositol-1-phosphate synthase: ino1 (Csp1_27170).

This pathway is Inositol phosphate metabolism - Corynebacterium provencense.
KEGG pathway cpre00562
Class: Metabolism > Carbohydrate metabolism
